Organism: Streptosporangium subroseum. Proteins placed by automatic annotation (unreviewed entries).

Member: purine-nucleoside phosphorylase (EC 2.4.2.1). Genes: SAMN05216276_108417 (A0A239P317)
  a purine D-ribonucleoside + phosphate = a purine nucleobase + alpha-D-ribose 1-phosphate [RHEA:19805]
Member: purine-nucleoside phosphorylase (EC 2.4.2.1). Genes: SAMN05216276_104945 (A0A239N1N6)
  a purine 2'-deoxy-D-ribonucleoside + phosphate = a purine nucleobase + 2-deoxy-alpha-D-ribose 1-phosphate [RHEA:36431]

Pathway: purine nucleoside salvage (purine metabolism) in Streptosporangium subroseum.
